Degradation of AXIN

Organism: Canis familiaris
Source: Reactome R-CFA-4641257; GO: positive regulation of canonical Wnt signaling pathway (GO:0090263)

Inferred computationally, by protein orthology, from the curated human pathway; names of forms and residue numbers follow that pathway's proteins.

Part of: TCF dependent signaling in response to WNT

Evidence (PubMed): 21799911, 22363759, 21478859, 14551908, 20858899

Steps in order:

(1) Tankyrase binds AXIN
Inputs: AXIN + TNKS1/2
Outputs: AXIN:TNKS
Location: cytosol
Where:
  AXIN = any of AXIN1, AXIN2
  TNKS1/2 = any of TNKS2, TNKS
  AXIN:TNKS = complex of AXIN, TNKS1/2
Evidence (PubMed): 22440753, 19759537, 19125156
Followed by: step 2

(2) Tankyrase ADP-ribosylates AXIN
Inputs: AXIN:TNKS + NAD
Outputs: NAM + RibC-AXIN:TNKS
Location: cytosol
Catalyst: AXIN:TNKS, NAD+ poly-ADP-ribosyltransferase activity (active unit: TNKS1/2) (EC 2.4.2.30)
Where:
  NAM = nicotinamide
  RibC-AXIN:TNKS = complex of RibC-AXIN, TNKS1/2
  RibC-AXIN = any of RibC-AXIN1, RibC-AXIN2
  RibC-AXIN1: with adenosine diphosphoribosyl (ADP-ribosyl) modified residue
  RibC-AXIN2: with adenosine diphosphoribosyl (ADP-ribosyl) modified residue
Evidence (PubMed): 21799911, 22440753, 16884355, 21478859, 19759537, 23144924
Followed by: step 3

(3) RNF146 binds RibC-AXIN:TNKS complex
Inputs: RibC-AXIN:TNKS + RNF146
Outputs: RibC-AXIN:TNKS:RNF146
Location: cytosol
Where:
  RibC-AXIN:TNKS:RNF146 = complex of RibC-AXIN:TNKS, RNF146
Evidence (PubMed): 21799911, 21478859
Followed by: step 4

(4) RNF146 ubiquitinates ADP-ribosylated AXIN
Inputs: RibC-AXIN:TNKS:RNF146 + ubiquitin
Outputs: Ub-RibC-AXIN:TNKS:RNF146
Location: cytosol
Catalyst: RibC-AXIN:TNKS:RNF146, ubiquitin protein ligase activity (active unit: RNF146) (EC 2.3.2.-)
Where:
  ubiquitin = any of RPS27A(1-76) homologue A0A8I3NUE4, UBA52(1-76) homologue A0A8I3PFZ3, RPS27A(1-76), UBA52(1-76)
  Ub-RibC-AXIN:TNKS:RNF146 = complex of Ub-RibC-AXIN, TNKS1/2, RNF146
  Ub-RibC-AXIN = any of phospho-AXIN1 {adenosine diphosphoribosyl (ADP-ribosyl) modified residue, ubiquitinylated lysine}, phospho-AXIN2
  phospho-AXIN2: with adenosine diphosphoribosyl (ADP-ribosyl) modified residue, ubiquitinylated lysine
Evidence (PubMed): 21799911, 21478859
Followed by: step 5
Leads on, in another pathway, to: USP34 deubiquitinates AXIN1,AXIN2 (in Ub-specific processing proteases)

(5) Ub-RibC-AXIN is degraded by the proteasome
Inputs: Ub-RibC-AXIN:TNKS:RNF146
Outputs: TNKS1/2 + ubiquitin + RNF146
Location: cytosol
Catalyst: 26S proteasome, endopeptidase activity
Where:
  26S proteasome = complex of 19S regulatory particle, 20S core particle
  19S regulatory particle = complex of 19S RP lid, 19S RP base
  19S RP lid = complex of 19S RP lid particle 2, PSMD8
  19S RP lid particle 2 = complex of 19S RP Lid Module 1, 19S RP lid particle 3
  19S RP Lid Module 1 = complex of PSMD7:PSMD12:PSMD13:PSMD14, PSMD11
  PSMD7:PSMD12:PSMD13:PSMD14 = complex of Ghost homologue of PSMD14, PSMD7, PSMD13, PSMD12
  19S RP lid particle 3 = complex of PSMD6, Ghost homologue of SEM1, PSMD3
  19S RP base = complex of PSMC2:PSMC1:PSMD2, PSMC4:PSMC5, PSMD1, ADRM1, PSMC3:PSMC6
  PSMC2:PSMC1:PSMD2 = complex of PSMD2, PSMC2:PSMC1
  PSMC2:PSMC1 = complex of PSMC2, Homologues of PSMC1
  Homologues of PSMC1 = any of PSMC1, A0A8I3P6M7
  PSMC4:PSMC5 = complex of PSMC5, PSMC4
  PSMC3:PSMC6 = complex of PSMC6, PSMC3
  20S core particle = complex of 2 20S CP inner ring, 2 20S CP outer ring
  20S CP inner ring = complex of PSMB7(44-277), PSMB1(29-241), PSMB3, PSMB6(35-239), Ghost homologue of PSMB4, PSMB5(60-263), PSMB2
  20S CP outer ring = complex of PSMA5, PSMA2, PSMA1, Homologues of PSMA6, PSMA7, PSMA4, PSMA3
  Homologues of PSMA6 = any of PSMA6 (LOC100686569), A0A8I3PJW0
Evidence (PubMed): 21799911, 21478859, 19759537

(6) SMURF2 binds AXIN
Inputs: SMURF2 + AXIN
Outputs: AXIN:SMURF2
Location: cytosol
Where:
  AXIN:SMURF2 = complex of SMURF2, AXIN
Evidence (PubMed): 20858899
Followed by: step 7

(7) AXIN is ubiquitinated by SMURF2
Inputs: AXIN:SMURF2 + ubiquitin
Outputs: ub-AXIN:SMURF2
Location: cytosol
Catalyst: AXIN:SMURF2, ubiquitin protein ligase activity (active unit: SMURF2) (EC 2.3.2.-)
Where:
  ub-AXIN:SMURF2 = complex of SMURF2, ub-AXIN
  ub-AXIN = any of ub-AXIN1, ub-AXIN2
  ub-AXIN1: with ubiquitinylated lysine at 505
  ub-AXIN2: with ubiquitinylated lysine at 505
Evidence (PubMed): 20858899
Followed by: step 8

(8) Ubiquitinated AXIN is degraded by the proteasome
Inputs: ub-AXIN:SMURF2
Outputs: SMURF2 + ubiquitin
Location: cytosol
Catalyst: 26S proteasome, endopeptidase activity
Evidence (PubMed): 20858899

Participating genes (41): A0A8I3NUE4, A0A8I3P6M7, A0A8I3PFZ3, A0A8I3PJW0, ADRM1, AXIN1, AXIN2, LOC100686569, PSMA1, PSMA2, PSMA3, PSMA4, PSMA5, PSMA7, PSMB1, PSMB2, PSMB3, PSMB5, PSMB6, PSMB7, PSMC1, PSMC2, PSMC3, PSMC4, PSMC5, PSMC6, PSMD1, PSMD11, PSMD12, PSMD13, PSMD2, PSMD3, PSMD6, PSMD7, PSMD8, RNF146, RPS27A, SMURF2, TNKS, TNKS2, UBA52